beta-Lactam resistance - Frateuria edaphi
KEGG pathway fed01501
Organism: Frateuria edaphi (Prokaryotes > Bacteria > other Gammaproteobacteria > Frateuria)
Projected from a reference pathway through KEGG orthologs, so not all of it need apply to this organism.
Class: Human Diseases > Drug resistance: antimicrobial

The beta-lactam antibiotics are the most widely used group of antibiotics, which exert their effect by interfering with the structural crosslinking of peptidoglycans in bacterial cell walls. Over the past decades, a rapid increase in the number of beta-lactam-resistant clinical isolates is observed. Bacterial resistance to beta-lactam antibiotics can be achieved by any of the following strategies: producing inactivating enzymes called beta-lactamases, altering the beta-lactam targets of penicillin-binding proteins (PBPs), reducing transport of beta-lactams into the periplasmic space via changes in porins, and using the mechanisms for exclusion of beta-lactams by way of efflux pumps. Resistance may result from intrinsic properties of organisms, through gene mutations, and through plasmid- and transposon-specified genes.

Interactions and regulation (reference wiring, genes placed by orthology):
nagZ indirectly inhibits LQ772_04400 [blaI].
LQ772_04400 [blaI] represses expression of bla.
LQ772_13395 [ampC] inhibits beta-Lactam antibiotics.
beta-Lactam antibiotics inhibits LQ772_01545 [mrcA], mrdA, LQ772_02060 [ftsI] and the complex of LQ772_08370 [acrB]/LQ772_10245 [acrB] + LQ772_08375 [acrA]/LQ772_10240 [acrA] + LQ772_14555 [tolC]/LQ772_07845 [oprM]/LQ772_17095 [oprM].
beta-Lactam antibiotics indirectly activates LQ772_16400 [ampG].
beta-Lactam antibiotics activates LQ772_00345 [blaR1]/LQ772_09440 [blaR1].
LQ772_00345 [blaR1]/LQ772_09440 [blaR1] inhibits LQ772_04400 [blaI].
LQ772_16400 [ampG] indirectly activates nagZ.
bla inhibits beta-Lactam antibiotics.

Genes:
LQ772_16400: MFS transporter [K08218]
nagZ (LQ772_09055): beta-N-acetylhexosaminidase [K01207; EC 3.2.1.52]
LQ772_13395: beta-lactamase family protein [K01467; EC 3.5.2.6]
LQ772_00345: peptidase M56 [K02172]
LQ772_09440: M56 family metallopeptidase [K02172]
LQ772_04400: BlaI/MecI/CopY family transcriptional regulator [K02171]
bla (LQ772_14130): class A beta-lactamase [K17836; EC 3.5.2.6]
LQ772_08375: efflux RND transporter periplasmic adaptor subunit [K03585]
LQ772_10240: efflux RND transporter periplasmic adaptor subunit [K03585]
LQ772_08370: efflux RND transporter permease subunit [K18138]
LQ772_10245: multidrug efflux RND transporter permease subunit [K18138]
LQ772_07845: efflux transporter outer membrane subunit [K18139]
LQ772_17095: efflux transporter outer membrane subunit [K18139]
LQ772_14555: TolC family outer membrane protein [K12340]
LQ772_01545: penicillin-binding protein 1A [K05366; EC 2.4.99.28, 3.4.16.4]
mrdA (LQ772_14345): penicillin-binding protein 2 [K05515; EC 3.4.16.4]
LQ772_02060: penicillin-binding protein 2 [K03587; EC 3.4.16.4]

Modules complete in this genome:
beta-Lactam resistance, Bla system (M00627)
